Pathway: Pinene, camphor and geraniol degradation - Hymenobacter jejuensis
KEGG pathway hyj00907
Organism: Hymenobacter jejuensis (Prokaryotes > Bacteria > Bacteroidota > Hymenobacter)
Projected from a reference pathway through KEGG orthologs, so not all of it need apply to this organism.
Class: Metabolism > Metabolism of terpenoids and polyketides

Reactions:
  3-Hydroxy-3-(4-methylpent-3-en-1-yl)glutaryl-CoA => 7-Methyl-3-oxo-6-octenoyl-CoA. 3-Hydroxy-3-(4-methylpent-3-en-1-yl)glutaryl-CoA <=> 7-Methyl-3-oxo-6-octenoyl-CoA + Acetate (R08090, EC 4.1.3.4). Catalysed by hydroxymethylglutaryl-CoA lyase: FHG12_19385.
  7-Methyl-3-oxo-6-octenoyl-CoA => 5-Methylhex-4-enoyl-CoA. 7-Methyl-3-oxo-6-octenoyl-CoA + CoA <=> 5-Methylhex-4-enoyl-CoA + Acetyl-CoA (R08091, EC 2.3.1.16). Catalysed by acetyl-CoA acyltransferase: FHG12_06135.
  (2E)-5-Methylhexa-2,4-dienoyl-CoA => 3-Hydroxy-5-methylhex-4-enoyl-CoA. (2E)-5-Methylhexa-2,4-dienoyl-CoA + H2O <=> 3-Hydroxy-5-methylhex-4-enoyl-CoA (R08093, EC 4.2.1.17). Catalysed by enoyl-CoA hydratase: FHG12_20020.
  5-Methyl-3-oxo-4-hexenoyl-CoA => 3-Methylcrotonyl-CoA. 5-Methyl-3-oxo-4-hexenoyl-CoA + CoA <=> 3-Methylcrotonyl-CoA + Acetyl-CoA (R08095, EC 2.3.1.16). Catalysed by acetyl-CoA acyltransferase: FHG12_06135.
  cis-2-Methyl-5-isopropylhexa-2,5-dienoyl-CoA => 3-Hydroxy-2,6-dimethyl-5-methylene-heptanoyl-CoA. cis-2-Methyl-5-isopropylhexa-2,5-dienoyl-CoA + H2O <=> 3-Hydroxy-2,6-dimethyl-5-methylene-heptanoyl-CoA (R06411, EC 4.2.1.17). Catalysed by enoyl-CoA hydratase: FHG12_20020.
  trans-2-Methyl-5-isopropylhexa-2,5-dienoyl-CoA => 3-Hydroxy-2,6-dimethyl-5-methylene-heptanoyl-CoA. trans-2-Methyl-5-isopropylhexa-2,5-dienoyl-CoA + H2O <=> 3-Hydroxy-2,6-dimethyl-5-methylene-heptanoyl-CoA (R06412, EC 4.2.1.17). Catalysed by enoyl-CoA hydratase: FHG12_20020.
